MapMan bin: Chromatin organisation > nucleosome remodeling > SWI/SNF chromatin remodeling complexes > plant-specific components > component LFR
Species: Asparagus officinalis
Database: MapMan bin assignment (PLAZA 5.0)
Identifier: 12.4.1.3.1
Parent bin: Chromatin organisation > nucleosome remodeling > SWI/SNF chromatin remodeling complexes > plant-specific components

Genes assigned to this bin (1):
- evm.TU.AsparagusV1_08.959.V1.1
